A KEGG organism pathway
Organism: Ligilactobacillus salivarius CECT 5713 (Prokaryotes > Bacteria > Bacilli > Ligilactobacillus)
Genes are placed on KEGG's reference pathway by orthology. The organism may not use every step.

Reaction sequence 1:
1) Acetyl-CoA <=> Acetyl phosphate. Acetyl-CoA + Orthophosphate <=> CoA + Acetyl phosphate (R00230, EC 2.3.1.8). Catalysed by phosphate acetyltransferase: pta (HN6_00952).
2) Acetyl phosphate <=> Acetate. ATP + Acetate <=> ADP + Acetyl phosphate (R00315, EC 2.7.2.1). Catalysed by acetate kinase: ackA (HN6_00920), ackA (HN6_01104).

Further reactions:
  L-Alanine <=> Pyruvate. L-Alanine + NAD+ + H2O <=> Pyruvate + Ammonia + NADH + H+ (R00396, EC 1.4.1.1). Catalysed by alanine dehydrogenase: ald (HN6_01555).

Name of this pathway: Taurine and hypotaurine metabolism - Ligilactobacillus salivarius CECT 5713
KEGG pathway lsi00430
Class: Metabolism > Metabolism of other amino acids

Modules complete in this genome:
  Phosphate acetyltransferase-acetate kinase pathway, acetyl-CoA => acetate (M00579)
